sulfite oxidation IV

Organism: Salvia miltiorrhiza Bunge
Source: RedsageCyc enzyme list, placed on PMN pathways by enzyme name (computationally predicted pathway/genome database)

Steps:
1. sulfite + dioxygen + H2O => hydrogen peroxide + sulfate (EC 1.8.3.1; SULFITE-OXIDASE-RXN)
   enzyme: sulfite oxidase, encoded by SMIL_00006834, SMIL_00012485

Genes (2): SMIL_00006834, SMIL_00012485

Identifier: PWY-5326
Pathway class: Sulfite Oxidation
Evidence in the reference record: computational

Summary (from the reference record of this pathway):
General background: Sulfite is generated endogenously by the metabolism of sulfur-containing amino acids such as methionine and cysteine. In addition, sulfite is formed from sulfur dioxide, an environmental pollutant, and is provided exogenously, either as a constituent of certain fruits, or as a preservative in dried fruits, vegetables and wine [PMID 8586770] [PMID 16407262]. Sulfite in excess will cause damage to the organism, by breaking disulfide bridges (sulfitolysis), forming metabolic inhibitors such as hydroxysulfonates and interfere with the availability of essential cations required for nutrition. About the pathway: Sulfite oxidation is different in plants and animals. In vertebrates the role of sulfite oxidation lays in the detoxification of sulfite derived from the decomposition of sulfur-containing amino acids. Plants assimilate sulfur by reducing sulfate via sulfite to sulfide to form cysteine. One major point is the different location of sulfite oxidase (SO). The enzyme is found in vertebrates in the mitochondria whereas the plant SO has been localized to the peroxisome [PMID 15653809]. Sulfite oxidation constitutes a converse pathway to sulfate assimilation which has been found in chloroplasts. Therefore, peroxisomal sulfite detoxification solves the problem of having two counteracting pathways in the same cell compartment [PMID 16307306]. In contrast to its animal counterpart SO lacks the heme domain, hence being the only known Mo enzyme that possesses no other redox-active centers [PMID 11598126]. It has been demonstrated that the reaction catalyzed by sulfite oxidase involves the conversion of molecular oxygen into hydrogen peroxide [PMID 16407262]. While sulfite produced during the process of sulfate assimilation is fast converted into sulfide, SO has been discussed to serve as 'safety valve' to detoxify increased levels of sulfite [PMID 16307306] which would be harmful to plants. Under such conditions (high sulfite concentration) the catalase in the peroxisomes is inhibited and excess hydrogen peroxide adds sulfite oxidizing capacities in a non-enzymatically way, hence both enzymatic and non-enzymatic steps are involved in the sulfite oxidation in plants [PMID 16407262].
